KDO(2)-lipid A biosynthesis in Acinetobacter gandensis

Class: Glycolipid biosynthesis. Proteins placed by automatic annotation (unreviewed entries).

Sub-pathway: KDO(2)-lipid A from CMP-3-deoxy-D-manno-octulosonate and lipid IV(A)
Step 3 of 4: Kdo2-lipid IVA acyltransferase (EC 2.3.1.241). Genes: lpxL (A9J31_03835, A0A1A7RA15)
  an alpha-Kdo-(2->4)-alpha-Kdo-(2->6)-lipid IVA + a fatty acyl-[ACP] = an alpha-Kdo-(2->4)-alpha-Kdo-(2->6)-(acyl)-lipid IVA + holo-[ACP] [RHEA:69396]

Not placed at a step:
Other members. Genes: acpP (A9J31_07805, A0A1A7R7Z3)
